One subsystem of Gut microbiome atlas model msp_1983, a genome-scale metabolic model of unclassified Prevotella (metagenomic species pangenome msp_1983): 14 reactions.
The model file names no subsystems; reactions are grouped by the subsystem or pathway that their identifiers have in BiGG, VMH, KEGG or MetaCyc, so a group may be only a fragment of its pathway.

1. 5-Aminolevulinate hydro-lyase(adding 5-aminolevulinate and, EC 4.2.1.24
   2 5-Aminolevulinate -> 2 H2O + H+ + Porphobilinogen  (cytosol)

2. Porphobilinogen ammonia-lyase (polymerizing), EC 2.5.1.61, 4.3.1.8
   H2O + 4 Porphobilinogen -> 4 NH3 + Hydroxymethylbilane  (cytosol)

3. Hydroxymethylbilane hydro-lyase(cyclizing), EC 4.2.1.75
   Hydroxymethylbilane <-> H2O + UroporphyrinogenIII  (cytosol)

4. Protoporphyrin ferro-lyase, EC 4.99.1.1
   Protoporphyrin + Fe2+ -> Heme + 2 H+  (cytosol)

5. (S)-4-Amino-5-oxopentanoate 4,5-aminomutase, EC 5.4.3.8
   5-Aminolevulinate <-> L-Glutamate1-semialdehyde  (cytosol)

6. L-glutamate-semialdehyde: NADP+, EC 1.2.1.70
   NADPH + H+ + L-Glutamyl-tRNA-Glu <-> NADP + L-Glutamate1-semialdehyde + tRNA-Glu  (cytosol)

7. L-Glutamate:tRNA(Glu) ligase (AMP-forming), EC 6.1.1.17, 6.1.1.24
   ATP + L-Glutamate + H+ + tRNA-Glu -> PPi + AMP + L-Glutamyl-tRNA-Glu  (cytosol)

8. alpha-ribazole 5-phosphate phosphatase, EC 3.1.3.73
   H2O + alpha-Ribazole 5'-phosphate -> Phosphate + H+ + alpha-Ribazole  (cytosol)

9. Adenosylcobalamin 5'-phosphate synthase, EC 2.7.8.26
   alpha-Ribazole + Adenosylcobinamide-GDP <-> GMP + Calomide  (cytosol)

10. cob(I)alamin adenosyltransferase, EC 2.5.1.17
   ATP + Cbl <-> Calomide + Triphosphate  (cytosol)

11. ATP:cob(I)yrinic acid-a,c-diamide Cobeta-adenosyltransferase, EC 2.5.1.17
   Triphosphate + Adenosyl cobyrinate diamide -> ATP + Cob(I)yrinate diamide  (cytosol)

12. ATP:cobinamide Cobeta-adenosyltransferase, EC 2.5.1.17
   Triphosphate + Adenosyl cobinamide -> ATP + Cobinamide  (cytosol)

13. sirohydrochlorin cobalt-lyase, EC 4.99.1.3
   Cobalt-precorrin 2 -> 2 H+ + Co2+ + Sirohydrochlorin  (cytosol)

14. coproporphyrinogen-III:S-adenosyl-L-methionine, EC 1.3.99.22
   2 S-Adenosyl-L-methionine + CoproporphyrinogenIII <-> 2 CO2 + 2 L-Methionine + ProtoporphyrinogenIX + 2 5'-Deoxyadenosine  (cytosol)

Subsystem: Porphyrin and chlorophyll metabolism